Phenylethylamine Metabolism (SMP0469184)

Organism: Bacteroides stercoris ATCC 43183
Category: Metabolite Pathway / Metabolic
Propagated by homology from SMP0002041

Summary
The process of phenylethylamine metabolism starts with 2-phenylethylamine interacting with an oxygen molecule and a water molecule in the periplasmic space through a phenylethylamine oxidase. This reaction results in the release of a hydrogen peroxide, ammonium and phenylacetaldehyde. Phenylacetaldehyde is introduced into the cytosol and degraded into phenylacetate by reaction with a phenylacetaldehyde dehydrogenase. This reaction involves phenylacetaldehyde interacting with NAD, and a water molecule and then resulting in the release of NADH, and 2 hydrogen ion. Phenylacetate is then degraded. The first step involves phenylacetate interacting with an coenzyme A and an ATP driven phenylacetate-CoA ligase resulting in the release of a AMP, a diphosphate and a phenylacetyl-CoA. This resulting compound the interacts with a hydrogen ion, NADPH, and oxygen molecule through a ring 1,2-phenylacetyl-CoA epoxidase protein complex resulting in the release of a water molecule, an NADP and a 2-(1,2-epoxy-1,2-dihydrophenyl)acetyl-CoA. This compound is then metabolized by a ring 1,2 epoxyphenylacetyl-CoA isomerase resulting in a 2-oxepin-2(3H)-ylideneacetyl-CoA. This compound is then hydrolated through a oxepin-CoA hydrolase resulting in a 3-oxo-5,6-didehydrosuberyl-CoA semialdehyde. This commpound then interacts with a water molecule and NADP driven 3-oxo-5,6-dehydrosuberyl-CoA semialadehyde dehydrogenase resulting in 2 hydrogen ions, a NADPH and a 3-oxo-5,6-didehydrosuberyl-CoA. The resulting compound interacts with a coenzyme A and a 3-oxo-5,6 dehydrosuberyl-CoA thiolase resulting in an acetyl-CoA and a 2,3-didehydroadipyl-CoA. This resulting compound is the hydrated by a 2,3-dehydroadipyl-CoA hydratas resulting in a 3-hydroxyadipyl-CoA whuch is dehydrogenated through an NAD driven 3-hydroxyadipyl-CoA dehydrogenase resulting in a NADH, a hydrogen ion and a 3-oxoadipyl-CoA. The latter compound then interacts with conezyme A through a beta-ketoadipyl-CoA thiolase resulting in an acetyl-CoA and a succinyl-CoA. The succinyl-CoA is then integrated into the TCA cycle.

Proteins
Phenylacetate-coenzyme A ligase; Glycerol-3-phosphate dehydrogenase; Dihydroorotate dehydrogenase

Genes in the diagram
BACSTE_01488, BACSTE_02429, BACSTE_01251, BACSTE_01681, BACSTE_02256, BACSTE_01117, menB, BACSTE_00194, BACSTE_00542, glpA

Compounds and other labels in the diagram
2,3-didehydroadipyl-CoA; 2-(1,2-Epoxy-1,2-dihydrophenyl)acetyl-CoA; 2-Oxepin-2(3H)-ylideneacetyl-CoA; 3-Hydroxyadipyl-CoA; 3-Oxo-5,6-dehydrosuberyl-CoA; 3-Oxo-5,6-dehydrosuberyl-CoA semialdehyde; 3-Oxoadipyl-CoA; Acetyl-CoA; Adenosine monophosphate; Adenosine triphosphate; Ammonium; Coenzyme A; Copper; Electron; Hydrogen Ion; Hydrogen peroxide; NAD; NADH; NADP; NADPH; Oxygen; Phenylacetaldehyde; Phenylacetic acid; Phenylacetyl-CoA; Phenylethylamine; Protein; Pyrophosphate; Succinyl-CoA; Topaquinone; Water